Tetrahydrofolate biosynthesis in Spiroplasma taiwanense CT-1

Class: Cofactor biosynthesis. Proteins placed by automatic annotation (unreviewed entries).

Sub-pathway: 5,6,7,8-tetrahydrofolate from 7,8-dihydrofolate
Step 1 of 1: dihydrofolate reductase (EC 1.5.1.3). Genes: dfrA (STAIW_v1c08480, S5LUG7)
  (6S)-5,6,7,8-tetrahydrofolate + NADP(+) = 7,8-dihydrofolate + NADPH + H(+) [RHEA:15009]
